Organism: Lysobacter spongiicola DSM 21749. Proteins placed by automatic annotation (unreviewed entries).

Sub-pathway: L-valine from pyruvate
Step 4 of 4: branched-chain-amino-acid transaminase (EC 2.6.1.42). Genes: ilvE (SAMN02745674_02141, A0A1T4RER2)
  L-isoleucine + 2-oxoglutarate = (S)-3-methyl-2-oxopentanoate + L-glutamate [RHEA:24801]
  L-valine + 2-oxoglutarate = 3-methyl-2-oxobutanoate + L-glutamate [RHEA:24813]
  L-leucine + 2-oxoglutarate = 4-methyl-2-oxopentanoate + L-glutamate [RHEA:18321]

Pathway: L-valine biosynthesis (amino-acid biosynthesis) in Lysobacter spongiicola DSM 21749.
